FAD biosynthesis in Pelagerythrobacter rhizovicinus

Class: Cofactor biosynthesis. Proteins placed by automatic annotation (unreviewed entries).

Sub-pathway: FAD from FMN
Step 1 of 1: FAD synthase (EC 2.7.7.2); riboflavin kinase (EC 2.7.1.26). Genes: ETX26_13070 (A0A4Q2KI02)
  FMN + ATP + H(+) = FAD + diphosphate [RHEA:17237]
  riboflavin + ATP = FMN + ADP + H(+) [RHEA:14357]
